L-histidine degradation into L-glutamate in Paralteromonas sediminis

Class: Amino-acid degradation. Proteins placed by automatic annotation (unreviewed entries).

Sub-pathway: N-formimidoyl-L-glutamate from L-histidine
Step 1 of 3: histidine ammonia-lyase (EC 4.3.1.3). Genes: hutH (DRW07_04545, A0A3N5YQW3)
  L-histidine = trans-urocanate + NH4(+) [RHEA:21232]
Step 2 of 3: urocanate hydratase (EC 4.2.1.49). Genes: hutU (DRW07_04540, A0A3N5Y4W1)
  4-imidazolone-5-propanoate = trans-urocanate + H2O [RHEA:13101]
Step 3 of 3: imidazolonepropionase (EC 3.5.2.7). Genes: hutI (DRW07_04555, A0A3N5Y5X9)
  4-imidazolone-5-propanoate + H2O = N-formimidoyl-L-glutamate [RHEA:23660]
